A KEGG organism pathway
Organism: Leptogranulimonas caecicola (Prokaryotes > Bacteria > Actinomycetota > Leptogranulimonas)
Derived from the reference map by orthology, which does not show that the pathway is active here.

Genes
* uvrA (ATTO_08710): UvrABC system protein A [K03701]
* uvrB (ATTO_08780): UvrABC system protein B [K03702]
* ATTO_16160: DNA helicase [K03657; EC 5.6.2.4]
* polA (ATTO_09110): DNA polymerase [K02335; EC 2.7.7.7]
* ligA (ATTO_13710): DNA ligase [K01972; EC 6.5.1.2]

Name of this pathway: Nucleotide excision repair - Leptogranulimonas caecicola
KEGG pathway lcal03420
Class: Genetic Information Processing > Replication and repair
